guanine and guanosine salvage III

Organism: Zea mays
Source: CornCyc table of 20230103 (computationally predicted pathway/genome database)

Reactions in order:
1. guanosine + ATP => H+ + GMP + ADP (EC 2.7.1.73; GUANOSINEKIN-RXN)
   no enzyme is linked to this step in the database

Identifier: PWY-6618
Pathway class: Guanine and Guanosine Salvage
Part of: purine nucleosides salvage II (plant)
Linked pathways: guanosine -> guanosine nucleotides degradation III
Evidence in the reference record: experimental

Summary (from the reference record of this pathway):
Guanosine nucleotides can be synthesized de novo. In that route GMP (GMP) is synthesized via inosine-5'-phosphate (IMP) and xanthosine-5-phosphate (XMP), which is converted to GMP by the action of GMP synthetase, an enzyme that can use either glutamine or ammonia as substrate (see guanosine nucleotides de novo biosynthesis). Note that the free base guanine or the ribonucleoside guanosine are not produced via the de novo pathway. Many organisms can also recycle guanosine nucleotides by a combination of degradation and salvage pathways. The degradation pathway is responsible for the degradation of the nucleotides to the nucleoside guanosine and the base guanine, which can be further degraded via xanthine and urate, and eventually catabolized to basic building blocks (see superpathway of guanosine nucleotides degradation (plants)). However, both guanosine and guanine can be salvaged by certain enzymes, and be converted back to nucleotide form. The enzyme inosine-guanosine kinase (EC 2.7.1.73), which has been studied in E. coli, can phosphorylate guanosine directly to the mono-nucleotide GMP. Even though genes encoding this enzyme have been identified only in bacteria and archaea [PMID 10879466], this activity has also been reported for artichoke, Helianthus tuberosus. Other routes from guanosine to GMP are described in guanine and guanosine salvage I and guanine and guanosine salvage II. Either of these routes enables the organism to salvage the degradation products of guanosine nucleotides, and recycle them back to nucleotide form.
